(R)-pantothenate biosynthesis in Streptomyces lydicus

Class: Cofactor biosynthesis. Proteins placed by automatic annotation (unreviewed entries).

Sub-pathway: (R)-pantoate from 3-methyl-2-oxobutanoate
Step 1 of 2: 3-methyl-2-oxobutanoate hydroxymethyltransferase (EC 2.1.2.11). Genes: panB (SL103_07955, A0A1D7VHG8)
  (6R)-5,10-methylene-5,6,7,8-tetrahydrofolate + 3-methyl-2-oxobutanoate + H2O = 2-dehydropantoate + (6S)-5,6,7,8-tetrahydrofolate [RHEA:11824]
Step 2 of 2: 2-dehydropantoate 2-reductase (EC 1.1.1.169). Genes: SL103_05565 (A0A1D7VGC1), SL103_17655 (A0A1D7VM31)
  (R)-pantoate + NADP(+) = 2-dehydropantoate + NADPH + H(+) [RHEA:16233]

Sub-pathway: beta-alanine from L-aspartate
Step 1 of 1: aspartate 1-decarboxylase (EC 4.1.1.11). Genes: panD (SL103_16700, A0A1D7VLP2)
  L-aspartate + H(+) = beta-alanine + CO2 [RHEA:19497]

Sub-pathway: (R)-pantothenate from (R)-pantoate and beta-alanine
Step 1 of 1: pantoate--beta-alanine ligase (AMP-forming) (EC 6.3.2.1). Genes: panC (SL103_33285, A0A1D7VUP6)
  (R)-pantoate + beta-alanine + ATP = (R)-pantothenate + AMP + diphosphate + H(+) [RHEA:10912]
